L-proline degradation into L-glutamate in Halococcus salifodinae DSM 8989

Class: Amino-acid degradation. Proteins placed by automatic annotation (unreviewed entries).

Sub-pathway: L-glutamate from L-proline
Step 1 of 2: proline dehydrogenase (EC 1.5.5.2). Genes: C450_02419 (M0NES8)
  L-proline + a quinone = (S)-1-pyrroline-5-carboxylate + a quinol + H(+) [RHEA:23784]
